Signaling by WNT

Organism: Sus scrofa
Source: Reactome R-SSC-195721; GO: Wnt signaling pathway (GO:0016055)

Inferred computationally, by protein orthology, from the curated human pathway; names of forms and residue numbers follow that pathway's proteins.

References, PMID: 23256519, 16099039, 19530173, 12967557, 22952392, 17230199, 10858654, 19365405, 20576942, 18710302, 19204114, 19619488, 17143292

Parent pathway: Signaling Pathways
Child pathways:
- Beta-catenin independent WNT signaling
- Degradation of beta-catenin by the destruction complex
- WNT ligand biogenesis and trafficking
- TCF dependent signaling in response to WNT

Genes (sub-pathways included) (221): A0A286ZS34, A0A8W4FCQ5, ADRM1, AMER1, AP2A1, AP2A2, AP2B1, AP2M1, APC, ARRB2, ASH2L, AXIN1, AXIN2, BCL9, BCL9L, CAV1, CDC73, CHD8, CLTA, CLTB, CLTC, CREBBP, CSNK1A1, CSNK1E, CSNK2A1, CSNK2A2, CTBP1, CTBP2, CTNNB1, CTNNBIP1, DAAM1, DACT1, DKK1, DKK2, DKK4, DVL1, DVL2, DVL3, EP300, FRAT1, FRAT2, FZD1, FZD2, FZD3, FZD4, FZD5, FZD6, FZD7, FZD8, GNAT2, GNB1, GNB2, GNB3, GNB4, GNB5, GNG10, GNG11, GNG12, GNG13, GNG2, GNG3, GNG4, GNG5, GNG7, GNG8, GNGT1, GSK3B, H2AB2, H2AC14, H2AC18, H2AC20, H2AC6, H2AC8, H2AJ, H2AX, H2AZ2, H2BC11, H2BC12, H2BC21, H2BC26, H2BC5, H2BC8, H3-3A, H3C14, H3C4, H4C11, HDAC1, HECW1, KAT5, KLHL12, KMT2B, KREMEN1, KREMEN2, LEF1, LEO1, LGR4, LGR5, LOC100155267, LOC100621431, LOC110255211, LRP5, LRP6, LY6G5B, MAP3K7, MEN1, NFATC1, NLK, PARD6A, PDE6A, PDE6B, PDE6G, PFN1, PIP5K1B, PPP2CA, PPP2CB, PPP2R1A, PPP2R1B, PPP2R5A, PPP2R5B, PPP2R5C, PPP2R5D, PPP2R5E, PPP3CA, PPP3CB, PPP3R1, PRICKLE1, PRKCA, PRKCG, PSMA3, PSMA6, PSMA7, PSMB1, PSMB2, PSMB3, PSMB7, PSMC1, PSMC2, PSMC3, PSMC4, PSMC6, PSMD1, PSMD11, PSMD12, PSMD13, PSMD14, PSMD2, PSMD3, PSMD6, PSMD7, PSMD8, PYGO1, RAC1, RAC2, RAC3, RBBP5, RBX1, RHOA, RNF43, ROR1, ROR2, RPS27A, RSPO1, RSPO2, RSPO3, RSPO4, RUVBL1, RYK, SKP1, SMARCA4, SMURF1, SMURF2, SNX3, SOST, SOX13, SOX17, SOX2, SOX3, SOX4, SOX6, SOX7, SOX9, SRY, TCF7, TCF7L1, TCF7L2, TERT, TLE1, TLE2, TLE3, TLE4, TMED5, TRRAP, UBA52, UBC, USP8, VPS26A, VPS35, WDR5, WLS, WNT1, WNT10A, WNT10B, WNT11, WNT16, WNT2, WNT2B, WNT3, WNT3A, WNT4, WNT5A, WNT5B, WNT6, WNT7A, WNT7B, WNT8A, WNT8B, WNT9A, WNT9B, XIAP, ZNRF3, ZRANB1